Organism: Chlamydomonas reinhardtii
Source: MapMan bin assignment (PLAZA 5.0)

MIP family (1):
CHLRE_01g038800v5

Copper cation channel (2):
CHLRE_05g247050v5, CHLRE_13g570600v5

Magnesium cation transporter (1):
CHLRE_03g183050v5

MCU calcium uniporter complex (2):
- CHLRE_12g499350v5 (uncharacterized protein)
- CHLRE_17g729200v5 (uncharacterized protein)

Fluoride anion export channel (1):
CHLRE_08g367700v5

Mechanosensitive ion channel (1):
- CHLRE_09g402108v5 (uncharacterized protein)

VIC superfamily (6):
- CHLRE_01g012650v5 (uncharacterized protein)
- CHLRE_01g012700v5 (uncharacterized protein)
- CHLRE_01g012750v5 (uncharacterized protein)
- CHLRE_01g012850v5 (uncharacterized protein)
- CHLRE_07g329882v5 (uncharacterized protein)
- CHLRE_17g706900v5 (uncharacterized protein)

CorA family (9):
CHLRE_07g352750v5, CHLRE_01g032800v5, CHLRE_03g168605v5, CHLRE_02g144006v5, CHLRE_03g168600v5, CHLRE_50g761497v5, CHLRE_12g550277v5, CHLRE_02g101500v5, CHLRE_06g291950v5

AMT family (8):
CHLRE_09g400750v5, CHLRE_02g111050v5, CHLRE_07g355650v5, CHLRE_14g629920v5, CHLRE_06g293051v5, CHLRE_13g569850v5, CHLRE_12g531000v5, CHLRE_03g159254v5

Mechanosensitive ion channel (7):
CHLRE_01g035600v5, CHLRE_01g035750v5, CHLRE_01g055432v5, CHLRE_07g329300v5, CHLRE_10g453400v5, CHLRE_12g505800v5, CHLRE_13g591100v5

Calcium-permeable channel (1):
- CHLRE_08g360600v5 (uncharacterized protein)

Chloride anion channel (9):
CHLRE_16g663400v5, CHLRE_03g199600v5, CHLRE_16g663450v5, CHLRE_07g355300v5, CHLRE_16g662600v5, CHLRE_06g261750v5, CHLRE_06g277650v5, CHLRE_11g474700v5, CHLRE_01g038100v5

Ligand-gated cation channel (3):
- CHLRE_13g585400v5 (uncharacterized protein)
- CHLRE_16g685650v5 (uncharacterized protein)
- CHLRE_12g542569v5 (uncharacterized protein)

MapMan bin: Solute transport > channels
Identifier: 24.3
Parent bin: Solute transport
Child terms with annotated genes: Solute transport > channels > MIP family (1); Solute transport > channels > copper cation channel (COPT) (2); Solute transport > channels > magnesium cation transporter (MMgT) (1); Solute transport > channels > MCU calcium uniporter complex (2); Solute transport > channels > fluoride anion export channel (FEX) (1); Solute transport > channels > mechanosensitive ion channel (Piezo) (1); Solute transport > channels > VIC superfamily (6); Solute transport > channels > CorA family (9); Solute transport > channels > AMT family (8); Solute transport > channels > mechanosensitive ion channel (MSL) (7); Solute transport > channels > calcium-permeable channel (OSCA) (1); Solute transport > channels > chloride anion channel (VCCN) (9); Solute transport > channels > ligand-gated cation channel (GLR) (3)
